Pathway: Phenazine biosynthesis - Achromobacter ruhlandii SCCH3:ACH 33-1365
KEGG pathway aruh00405
Organism: Achromobacter ruhlandii SCCH3:ACH 33-1365
Projected from a reference pathway through KEGG orthologs, so not all of it need apply to this organism.
Only part of this genome's gene assignments is listed here.
Class: Metabolism > Biosynthesis of other secondary metabolites

## Reactions
- Chorismate => Anthranilate. Chorismate + L-Glutamine <=> Anthranilate + Pyruvate + L-Glutamate (R00986, EC 4.1.3.27). Catalysed by anthranilate synthase component I: AruCF_5359; anthranilate synthase component II: AruCF_5360.
